A KEGG organism pathway
Organism: Chitinimonas arctica (Prokaryotes > Bacteria > Betaproteobacteria > Chitinimonas)
Projected from a reference pathway through KEGG orthologs, so not all of it need apply to this organism.

Reaction sequence 1
1) Pantothenate => D-4'-Phosphopantothenate. ATP + Pantothenate <=> ADP + D-4'-Phosphopantothenate (R03018, EC 2.7.1.33). Catalysed by type III pantothenate kinase: FNU76_09360.
2) D-4'-Phosphopantothenate => (R)-4'-Phosphopantothenoyl-L-cysteine. CTP + D-4'-Phosphopantothenate + L-Cysteine <=> CMP + Diphosphate + (R)-4'-Phosphopantothenoyl-L-cysteine (R04231, EC 6.3.2.5). Catalysed by phosphopantothenoylcysteine decarboxylase / phosphopantothenate---cysteine ligase: coaBC (FNU76_21095).
3) (R)-4'-Phosphopantothenoyl-L-cysteine => Pantetheine 4'-phosphate. (R)-4'-Phosphopantothenoyl-L-cysteine <=> Pantetheine 4'-phosphate + CO2 (R03269, EC 4.1.1.36). Catalysed by phosphopantothenoylcysteine decarboxylase / phosphopantothenate---cysteine ligase: coaBC.
4) Pantetheine 4'-phosphate <=> Dephospho-CoA. ATP + Pantetheine 4'-phosphate <=> Diphosphate + Dephospho-CoA (R03035, EC 2.7.7.3). Catalysed by pantetheine-phosphate adenylyltransferase: coaD (FNU76_13640).
5) Dephospho-CoA => CoA. ATP + Dephospho-CoA <=> ADP + CoA (R00130, EC 2.7.1.24). Catalysed by dephospho-CoA kinase: FNU76_08235.

Reaction sequence 2 (genes listed for only part of it)
1) 3-Methyl-2-oxobutanoic acid => 2-Dehydropantoate. 5,10-Methylenetetrahydrofolate + 3-Methyl-2-oxobutanoic acid + H2O <=> Tetrahydrofolate + 2-Dehydropantoate (R01226, EC 2.1.2.11). Catalysed by 3-methyl-2-oxobutanoate hydroxymethyltransferase: panB (FNU76_14250).
2) 2-Dehydropantoate <=> (R)-Pantoate. Reaction R02472. No gene is listed for this step.
3) New starting compound: Spermine => 3-Aminopropanal. Reaction R09076. No gene is listed for this step.
4) 3-Aminopropanal => beta-Alanine. 3-Aminopropanal + NAD+ + H2O <=> beta-Alanine + NADH + H+ (R00904, EC 1.2.1.3). Catalysed by aldehyde dehydrogenase (NAD+): FNU76_16185.
5) (R)-Pantoate + beta-Alanine => Pantothenate. ATP + (R)-Pantoate + beta-Alanine <=> AMP + Diphosphate + Pantothenate (R02473, EC 6.3.2.1). Catalysed by pantoate--beta-alanine ligase: FNU76_14255.

Further reactions
CoA + Apo-[acyl-carrier protein] => Acyl-carrier protein + Adenosine 3',5'-bisphosphate. CoA + Apo-[acyl-carrier protein] <=> Adenosine 3',5'-bisphosphate + Acyl-carrier protein (R01625, EC 2.7.8.7, 2.7.8.-). Catalysed by holo-[acyl-carrier protein] synthase: FNU76_03720; 4'-phosphopantetheinyl transferase: FNU76_06515.
Pyruvate => (S)-2-Acetolactate. (S)-2-Acetolactate + CO2 <=> 2 Pyruvate (R00226, EC 2.2.1.6). Catalysed by acetolactate synthase I/II/III large subunit: FNU76_02175, FNU76_09560; acetolactate synthase I/III small subunit: ilvN (FNU76_09555); acetolactate synthase II small subunit: FNU76_06170.
(S)-2-Acetolactate => (R)-2,3-Dihydroxy-3-methylbutanoate. (R)-2,3-Dihydroxy-3-methylbutanoate + NADP+ <=> (S)-2-Acetolactate + NADPH + H+ (R04439, EC 1.1.1.86). Catalysed by ketol-acid reductoisomerase: ilvC (FNU76_09550).
(R)-2,3-Dihydroxy-3-methylbutanoate => 3-Methyl-2-oxobutanoic acid. (R)-2,3-Dihydroxy-3-methylbutanoate <=> 3-Methyl-2-oxobutanoic acid + H2O (R04441, EC 4.2.1.9). Catalysed by dihydroxy-acid dehydratase: ilvD (FNU76_07460).
Pantetheine => Pantetheine 4'-phosphate. ATP + Pantetheine <=> ADP + Pantetheine 4'-phosphate (R02971, EC 2.7.1.33). Catalysed by type III pantothenate kinase: FNU76_09360.
N-((R)-Pantothenoyl)-L-cysteine => (R)-4'-Phosphopantothenoyl-L-cysteine. ATP + N-((R)-Pantothenoyl)-L-cysteine <=> ADP + (R)-4'-Phosphopantothenoyl-L-cysteine (R04391, EC 2.7.1.33). Catalysed by type III pantothenate kinase: FNU76_09360.

Name of this pathway: Pantothenate and CoA biosynthesis - Chitinimonas arctica
KEGG pathway cari00770
Class: Metabolism > Metabolism of cofactors and vitamins

Modules complete in this genome
Coenzyme A biosynthesis, pantothenate => CoA (M00120)
